GMP biosynthesis in Targowskia paracuniculus

Class: Purine metabolism. Proteins placed by automatic annotation (unreviewed entries).

Sub-pathway: GMP from XMP (L-Gln route)
Step 1 of 1: GMP synthase (glutamine-hydrolyzing) (EC 6.3.5.2). Genes: guaA (B0187_06125, A0A1T0ATI8)
  XMP + L-glutamine + ATP + H2O = GMP + L-glutamate + AMP + diphosphate + 2 H(+) [RHEA:11680]
